Complex: Predicted complex ANXA3-CADPS2-GNG8
Organism: Homo sapiens
Complex Portal accession: CPX-21598

Components:
1. ANXA3 (Annexin A3, UniProt P12429)
2. CADPS2 (Calcium-dependent secretion activator 2, UniProt Q86UW7)
3. GNG8 (Guanine nucleotide-binding protein G(I)/G(S)/G(O) subunit gamma-8, UniProt Q9UK08)

hu.MAP: huMAP3_11819.1
Evidence: machine learning method evidence used in automatic assertion (ECO:0008004)